EMBL GEMs Nocardiopsis halotolerans DSM 44410: Reactions with no subsystem
Organism: Nocardiopsis halotolerans DSM 44410
16 reactions and 9 genes.

- Arsenate + Reduced thioredoxin -> Arsenite + H2O + Oxidized thioredoxin in the cytosol. Arsenate reductase (thioredoxin) (EC 1.20.4.4), encoded by WP_017573771.1.
- 4-Carboxymuconolactone -> CO2 + H+ + 5-Oxo-4,5-dihydrofuran-2-acetate in the cytosol. 4 carboxymuconolactone decarboxylase (EC 4.1.1.44), no gene assigned.
- L-Cysteine + H+ + NADPH -> L-Alanine + Hydrogen sulfide + NADP+ in the cytosol. Cysteine lyase (nadph), encoded by WP_017569075.1.
- 0.000215957 10-Formyltetrahydrofolate + 0.497466 L-Alanine + 0.000215957 S-Adenosyl-L-methionine + 0.286451 L-Arginine + 0.233442 L-Asparagine + 0.233442 L-Aspartate + 52.4155 ATP + 0.00504062 Calcium + 0.00504062 Chloride + 0.000557809 CoA + 9.68419e-05 Co2+ + 0.129292 CTP + 0.000686609 Cu2+ + 0.0886878 L-Cysteine + 0.0253397 DATP + 0.0261638 DCTP + 0.0261638 DGTP + 0.0253397 DTTP + 0.000215957 FAD + 0.00650293 Fe2+ + 0.00756142 Fe3+ + 0.254849 L-Glutamine + 0.254849 L-Glutamate + 0.59329 Glycine + 0.208303 GTP + 47.0666 H2O + 0.0917461 L-Histidine + 0.281354 L-Isoleucine + 0.189029 Potassium + 0.436303 L-Leucine + 0.332324 L-Lysine + 0.148832 L-Methionine + 0.00840103 Magnesium + 0.000215957 5,10-Methylenetetrahydrofolate + 0.000669178 Mn2+ + 9.68419e-05 Menaquinol 8 + 0.00177318 NAD+ + 0.000432883 NADP+ + 0.179414 L-Phenylalanine + 0.214074 L-Proline + 0.000215957 Pyridoxal 5'-phosphate + 0.000215957 Riboflavin + 0.208977 L-Serine + 0.004201 Sulfate + 0.000215957 5,6,7,8-Tetrahydrofolate + 0.000215957 Thiamine diphosphate + 0.245675 L-Threonine + 0.0550478 L-Tryptophan + 0.133541 L-Tyrosine + 0.0968419 Undecaprenyl-diphospho-N-acetylmuramoyl-(N-acetylglucosamine)-L-ala-D-glu-meso-2,6-diaminopimeloyl-D-ala-D-ala + 0.139553 UTP + 0.409798 L-Valine + 0.000330231 Zinc -> 52.2462 ADP + 52.2462 H+ + 52.242 Phosphate + 0.749462 Diphosphate in the cytosol. Biomass reaction, no gene assigned.
- (S)-3-Hydroxydodecanoyl-CoA <-> H2O + Trans Dodec 2 enoyl CoA in the cytosol. 3 hydroxyacyl CoA dehydratase  3 hydroxydodecanoyl CoA, encoded by WP_017572782.1 or WP_040684783.1.
- Acetoacetyl-CoA + H+ + NADH <-> NAD+ + S 3 Hydroxybutyryl CoA in the cytosol. 3 hydroxyacyl CoA dehydrogenase  acetoacetyl CoA, encoded by WP_017570774.1.
- S 3 Hydroxybutyryl CoA <-> Crotonoyl-CoA + H2O in the cytosol. 3 hydroxyacyl CoA dehydratase  3 hydroxybutanoyl CoA, encoded by WP_017572782.1 or WP_040684783.1.
- (S)-2-Acetolactate + H+ + NADPH -> (R)-2,3-Dihydroxy-3-methylbutanoate + NADP+ in the cytosol. Acetohydroxy acid isomeroreductase (EC 1.1.1.86), encoded by WP_017570592.1.
- 3-Oxohexanoyl-CoA + CoA -> Acetyl-CoA + Butanoyl-CoA in the cytosol. 3-ketoacyl-CoA thiolase (EC 2.3.1.9), encoded by WP_017571858.1.
- 3-Oxooctanoyl-CoA + CoA -> Acetyl-CoA + Hexanoyl-CoA (n-C6:0CoA) in the cytosol. 3-ketoacyl-CoA thiolase (EC 2.3.1.9), encoded by WP_017571858.1.
- 3-Oxodecanoyl-CoA + CoA -> Acetyl-CoA + Octanoyl-CoA (n-C8:0CoA) in the cytosol. 3-ketoacyl-CoA thiolase (EC 2.3.1.9), encoded by WP_017571858.1.
- 3-Oxododecanoyl-CoA + CoA -> Acetyl-CoA + Decanoyl-CoA (n-C10:0CoA) in the cytosol. 3-ketoacyl-CoA thiolase (EC 2.3.1.9), encoded by WP_017571858.1.
- 3-Oxotetradecanoyl-CoA + CoA -> Acetyl-CoA + Dodecanoyl-CoA (n-C12:0CoA) in the cytosol. 3-ketoacyl-CoA thiolase (EC 2.3.1.9), encoded by WP_017571858.1.
- 3-Oxohexadecanoyl-CoA + CoA -> Acetyl-CoA + Tetradecanoyl-CoA (n-C14:0CoA) in the cytosol. 3-ketoacyl-CoA thiolase (EC 2.3.1.9), encoded by WP_017571858.1.
- 3-Phospho-D-glyceroyl phosphate + ADP <-> 3-Phospho-D-glycerate + ATP in the cytosol. Phosphoglycerate kinase, encoded by WP_017573026.1.
- D-Glucose 6-phosphate + H2O -> D-Glucose + Phosphate in the cytosol. PPGKr (EC 3.1.3.9), encoded by WP_017569669.1.